Organism: Hortaea werneckii EXF-2000. Proteins placed by automatic annotation (unreviewed entries).

Sub-pathway: (S)-allantoin from urate
Step 1 of 3: factor independent urate hydroxylase (EC 1.7.3.3). Genes: BTJ68_03217 (A0A1Z5TH50)
  urate + O2 + H2O = 5-hydroxyisourate + H2O2 [RHEA:21368]

Not placed at a step:
Other members. Genes: BTJ68_07306 (A0A1Z5T6E0)

Pathway: urate degradation (purine metabolism) in Hortaea werneckii EXF-2000.
